L-phenylalanine degradation in Verticillium alfalfae VaMs.102

Class: Amino-acid degradation. Proteins placed by automatic annotation (unreviewed entries).

Sub-pathway: acetoacetate and fumarate from L-phenylalanine
Step 6 of 6: fumarylacetoacetase (EC 3.7.1.2). Genes: VDBG_03148 (C9SD74), VDBG_02614 (C9SEB2), VDBG_09167 (C9SW92)
  4-fumarylacetoacetate + H2O = acetoacetate + fumarate + H(+) [RHEA:10244]

Not placed at a step:
Other members. Genes: VDBG_03010 (C9SCT6), VDBG_07081 (C9SQ46), VDBG_08479 (C9SU58), VDBG_09166 (C9SW91), VDBG_09257 (C9SWI2)
